L-histidine biosynthesis in Galerina marginata CBS 339.88

Class: Amino-acid biosynthesis. Proteins placed by automatic annotation (unreviewed entries).

Sub-pathway: L-histidine from 5-phospho-alpha-D-ribose 1-diphosphate
Step 1 of 9: ATP phosphoribosyltransferase (EC 2.4.2.17). Genes: GALMADRAFT_237864 (A0A067TJN2)
  1-(5-phospho-beta-D-ribosyl)-ATP + diphosphate = 5-phospho-alpha-D-ribose 1-diphosphate + ATP [RHEA:18473]
Step 3 of 9: phosphoribosyl-AMP cyclohydrolase (EC 3.5.4.19); phosphoribosyl-ATP diphosphatase (EC 3.6.1.31); histidinol dehydrogenase (EC 1.1.1.23). Genes: GALMADRAFT_236003 (A0A067TMV6)
  1-(5-phospho-beta-D-ribosyl)-5'-AMP + H2O = 1-(5-phospho-beta-D-ribosyl)-5-[(5-phospho-beta-D-ribosylamino)methylideneamino]imidazole-4-carboxamide [RHEA:20049]
  1-(5-phospho-beta-D-ribosyl)-ATP + H2O = 1-(5-phospho-beta-D-ribosyl)-5'-AMP + diphosphate + H(+) [RHEA:22828]
  L-histidinol + 2 NAD(+) + H2O = L-histidine + 2 NADH + 3 H(+) [RHEA:20641]
Step 4 of 9: 1-(5-phosphoribosyl)-5-[(5-phosphoribosylamino)methylideneamino]imidazole-4-carboxamide isomerase (EC 5.3.1.16). Genes: GALMADRAFT_219574 (A0A067TXH7)
  1-(5-phospho-beta-D-ribosyl)-5-[(5-phospho-beta-D-ribosylamino)methylideneamino]imidazole-4-carboxamide = 5-[(5-phospho-1-deoxy-D-ribulos-1-ylimino)methylamino]-1-(5-phospho-beta-D-ribosyl)imidazole-4-carboxamide [RHEA:15469]
Step 5 of 9: imidazole glycerol-phosphate synthase (EC 4.3.2.10); glutaminase (EC 3.5.1.2). Genes: GALMADRAFT_274091 (A0A067TNY3)
  5-[(5-phospho-1-deoxy-D-ribulos-1-ylimino)methylamino]-1-(5-phospho-beta-D-ribosyl)imidazole-4-carboxamide + L-glutamine = D-erythro-1-(imidazol-4-yl)glycerol 3-phosphate + 5-amino-1-(5-phospho-beta-D-ribosyl)imidazole-4-carboxamide + L-glutamate + H(+) [RHEA:24793]
  L-glutamine + H2O = L-glutamate + NH4(+) [RHEA:15889]
Step 6 of 9: imidazoleglycerol-phosphate dehydratase (EC 4.2.1.19). Genes: GALMADRAFT_221334 (A0A067TEC8)
  D-erythro-1-(imidazol-4-yl)glycerol 3-phosphate = 3-(imidazol-4-yl)-2-oxopropyl phosphate + H2O [RHEA:11040]
Step 8 of 9: histidinol-phosphatase (EC 3.1.3.15). Genes: GALMADRAFT_211758 (A0A067T747)
  L-histidinol phosphate + H2O = L-histidinol + phosphate [RHEA:14465]
